L-arginine biosynthesis in Halomonas campaniensis

Class: Amino-acid biosynthesis. Proteins placed by automatic annotation (unreviewed entries).

Sub-pathway: N(2)-acetyl-L-ornithine from L-glutamate
Step 1 of 4: amino-acid N-acetyltransferase (EC 2.3.1.1). Genes: argA (JI62_13500, A0A246RX25), argA (BDK63_001574, A0A7W5K2E4)
  L-glutamate + acetyl-CoA = N-acetyl-L-glutamate + CoA + H(+) [RHEA:24292]
Step 1 of 4: amino-acid N-acetyltransferase (EC 2.3.1.1); glutamate N-acetyltransferase (EC 2.3.1.35). Genes: argJ (JI62_02270, A0A246S4S7), argJ (BDK63_000874, A0A7W5K2A3)
  L-glutamate + acetyl-CoA = N-acetyl-L-glutamate + CoA + H(+) [RHEA:24292]
  N(2)-acetyl-L-ornithine + L-glutamate = N-acetyl-L-glutamate + L-ornithine [RHEA:15349]
Step 2 of 4: acetylglutamate kinase (EC 2.7.2.8). Genes: argB (JI62_10135, A0A246S069), argB (BDK63_002871, A0A7W5K4W8)
  N-acetyl-L-glutamate + ATP = N-acetyl-L-glutamyl 5-phosphate + ADP [RHEA:14629]
Step 3 of 4: N-acetyl-gamma-glutamyl-phosphate reductase (EC 1.2.1.38). Genes: argC (JI62_00295, A0A246S595), argC (BDK63_000658, A0A7W5K0Q7)
  N-acetyl-L-glutamate 5-semialdehyde + phosphate + NADP(+) = N-acetyl-L-glutamyl 5-phosphate + NADPH + H(+) [RHEA:21588]
Step 4 of 4: acetylornithine transaminase (EC 2.6.1.11). Genes: argD (JI62_05240, A0A246S2X1), argD (BDK63_003401, A0A7W5K6V6)
  N(2)-acetyl-L-ornithine + 2-oxoglutarate = N-acetyl-L-glutamate 5-semialdehyde + L-glutamate [RHEA:18049]

Sub-pathway: carbamoyl phosphate from bicarbonate
Step 1 of 1: carbamoyl-phosphate synthase (glutamine-hydrolyzing) (EC 6.3.5.5). Genes: carA (JI62_21735, A0A246RWK5), carA (BDK63_001710, A0A7W5K2M4)
  hydrogencarbonate + L-glutamine + 2 ATP + H2O = carbamoyl phosphate + L-glutamate + 2 ADP + phosphate + 2 H(+) [RHEA:18633]
  L-glutamine + H2O = L-glutamate + NH4(+) [RHEA:15889]
Step 1 of 1: carbamoyl-phosphate synthase (glutamine-hydrolyzing) (EC 6.3.5.5); carbamoyl-phosphate synthase (ammonia) (EC 6.3.4.16). Genes: carB (JI62_21740, A0A246RV60), carB (BDK63_001711, A0A7W5K2M5)
  hydrogencarbonate + L-glutamine + 2 ATP + H2O = carbamoyl phosphate + L-glutamate + 2 ADP + phosphate + 2 H(+) [RHEA:18633]
  hydrogencarbonate + NH4(+) + 2 ATP = carbamoyl phosphate + 2 ADP + phosphate + 2 H(+) [RHEA:18029]

Sub-pathway: L-arginine from L-ornithine and carbamoyl phosphate
Step 2 of 3: argininosuccinate synthase (EC 6.3.4.5). Genes: argG (JI62_18380, A0A246RVT6), argG (BDK63_000081, A0A7W5JZT6)
  L-citrulline + L-aspartate + ATP = 2-(N(omega)-L-arginino)succinate + AMP + diphosphate + H(+) [RHEA:10932]
Step 3 of 3: argininosuccinate lyase (EC 4.3.2.1). Genes: argH (JI62_10475, A0A246RZT1), argH (BDK63_001668, A0A7W5K2L0)
  2-(N(omega)-L-arginino)succinate = fumarate + L-arginine [RHEA:24020]
